Coenzyme metabolism > chlorophyll metabolism > chlorophyll biosynthesis > Mg-protoporphyrin IX monomethylester cyclase complex
Vanilla planifolia, MapMan bin assignment (PLAZA 5.0)

Identifier: 7.13.1.3
Parent bin: Coenzyme metabolism > chlorophyll metabolism > chlorophyll biosynthesis
Child terms with annotated genes: Coenzyme metabolism > chlorophyll metabolism > chlorophyll biosynthesis > Mg-protoporphyrin IX monomethylester cyclase complex > catalytic component CRD1 (2); Coenzyme metabolism > chlorophyll metabolism > chlorophyll biosynthesis > Mg-protoporphyrin IX monomethylester cyclase complex > scaffolding component LCAA (1)

Coenzyme metabolism > chlorophyll metabolism > chlorophyll biosynthesis > Mg-protoporphyrin IX monomethylester cyclase complex > catalytic component CRD1 (2):
- HPP92_000650
- HPP92_000696

Coenzyme metabolism > chlorophyll metabolism > chlorophyll biosynthesis > Mg-protoporphyrin IX monomethylester cyclase complex > scaffolding component LCAA (1):
HPP92_024987
